Lipoprotein biosynthesis (N-acyl transfer) in Pseudooceanicola sediminis

Class: Protein modification. Proteins placed by automatic annotation (unreviewed entries).

Member: apolipoprotein N-acyltransferase (EC 2.3.1.269). Genes: lnt (DL237_19395, A0A399IVQ8), lnt (DL237_14945, A0A399IXY5)
  N-terminal S-1,2-diacyl-sn-glyceryl-L-cysteinyl-[lipoprotein] + a glycerophospholipid = N-acyl-S-1,2-diacyl-sn-glyceryl-L-cysteinyl-[lipoprotein] + a 2-acyl-sn-glycero-3-phospholipid + H(+) [RHEA:48228]
